A KEGG organism pathway
Organism: Chromohalobacter canadensis (Prokaryotes > Bacteria > other Gammaproteobacteria > Chromohalobacter)
The steps and any description are KEGG's general ones. This genome's genes are matched to them by orthology.
Only part of this genome's gene assignments is listed here.

Reactions
* Benzoyl phosphate => Benzoate. Benzoyl phosphate + H2O <=> Benzoate + Orthophosphate (R01421, EC 3.6.1.7). Catalysed by acylphosphatase: yccX (SR908_00080).
* 4-Hydroxy-3-methoxy-benzaldehyde => Vanillate. 4-Hydroxy-3-methoxy-benzaldehyde + NAD+ + H2O <=> Vanillate + NADH + H+ (R05699, EC 1.2.1.67). Catalysed by vanillin dehydrogenase: SR908_06815.
* (S)-4-Hydroxymandelate => 4-Hydroxyphenylglyoxylate. (S)-4-Hydroxymandelate + Acceptor <=> 4-Hydroxyphenylglyoxylate + Reduced acceptor (R04160, EC 1.1.99.31). Catalysed by (S)-mandelate dehydrogenase: SR908_12925.
* Links Ferulate and Feruloyl-CoA. Ferulate + CoA + ATP <=> Feruloyl-CoA + Products of ATP breakdown (R05744, EC 6.2.1.34). Catalysed by trans-feruloyl-CoA synthase: SR908_06780.
* (S)-Mandelate => alpha-Oxo-benzeneacetic acid. (S)-Mandelate + FMN <=> alpha-Oxo-benzeneacetic acid + Reduced FMN (R07664, EC 1.1.99.31). Catalysed by (S)-mandelate dehydrogenase: SR908_12925.
* Phenol => 4-Hydroxybenzoate. 4-Hydroxybenzoate <=> Phenol + CO2 (R01238, EC 4.1.1.61). Catalysed by flavin prenyltransferase: SR908_15055.
* 2-Hydroxy-2-hydropyrone-4,6-dicarboxylate + NAD+ <=> 2-Pyrone-4,6-dicarboxylate + NADH + H+ (R04278, EC 1.1.1.312). Catalysed by 2-hydroxy-4-carboxymuconate semialdehyde hemiacetal dehydrogenase: SR908_06775.
* 2-Hydroxy-2-hydropyrone-4,6-dicarboxylate + NADP+ <=> 2-Pyrone-4,6-dicarboxylate + NADPH + H+ (R04279, EC 1.1.1.312). Catalysed by 2-hydroxy-4-carboxymuconate semialdehyde hemiacetal dehydrogenase: SR908_06775.

Other genes on the map
* SR908_06810: p-hydroxycinnamoyl CoA hydratase/lyase [K18383; EC 4.1.2.61]

This pathway is Aminobenzoate degradation - Chromohalobacter canadensis.
KEGG pathway ccag00627
Class: Metabolism > Xenobiotics biodegradation and metabolism
